# Glyoxylate and dicarboxylate metabolism - Pseudomonas tussilaginis
KEGG pathway ptus00630
Organism: Pseudomonas tussilaginis (Prokaryotes > Bacteria > other Gammaproteobacteria > Pseudomonas)
The steps and any description are KEGG's general ones. This genome's genes are matched to them by orthology.
Only part of this genome's gene assignments is listed here.
Class: Metabolism > Carbohydrate metabolism

Glyoxylate cycle (module M00012, partly present)
1) Acetyl-CoA + Oxaloacetate <=> Citrate. Citrate + CoA <=> Acetyl-CoA + H2O + Oxaloacetate (R00351, EC 2.3.3.1, 2.3.3.5). Catalysed by citrate synthase: gltA (QC631_017080); 2-methylcitrate synthase: prpC (QC631_008020).
2) Citrate <=> cis-Aconitate. Citrate <=> cis-Aconitate + H2O (R01325, EC 4.2.1.3). Catalysed by aconitate hydratase 2 / 2-methylisocitrate dehydratase: acnB (QC631_008040).
3) cis-Aconitate <=> Isocitrate. Isocitrate <=> cis-Aconitate + H2O (R01900, EC 4.2.1.3). Catalysed by aconitate hydratase 2 / 2-methylisocitrate dehydratase: acnB.
4) Isocitrate => Glyoxylate. Isocitrate <=> Succinate + Glyoxylate (R00479, EC 4.1.3.1). Catalysed by isocitrate/methylisocitrate lyase: aceA (QC631_015810).
5) Acetyl-CoA + Glyoxylate => (S)-Malate. Reaction R00472 or R00473 then R10612.
6) (S)-Malate <=> Oxaloacetate. Reaction R00342.

Further reactions
Glycolate + Oxygen <=> Glyoxylate + Hydrogen peroxide (R00475, EC 1.1.3.15). Catalysed by glycolate dehydrogenase FAD-linked subunit: glcD (QC631_014520).
Glycine => L-Serine. 5,10-Methylenetetrahydrofolate + Glycine + H2O <=> Tetrahydrofolate + L-Serine (R00945, EC 2.1.2.1). Catalysed by glycine hydroxymethyltransferase: glyA (QC631_001165), glyA (QC631_014025), glyA (QC631_022085).
Hydroxypyruvate => D-Glycerate. D-Glycerate + NAD+ <=> Hydroxypyruvate + NADH + H+ (R01388, EC 1.1.1.29). Catalysed by glycerate dehydrogenase: QC631_021700.
Glycine => Ammonia. Glycine + Tetrahydrofolate + NAD+ <=> 5,10-Methylenetetrahydrofolate + Ammonia + CO2 + NADH + H+ (R01221, EC 1.4.1.27). Catalysed by dihydrolipoyl dehydrogenase: lpdA (QC631_017045), lpdA (QC631_018010), lpdA (QC631_025365); glycine cleavage system T protein (aminomethyltransferase): gcvT (QC631_014015), gcvT (QC631_020220), gcvT (QC631_024435); glycine cleavage system H protein: gcvH (QC631_020205), gcvH (QC631_024430).
Glyoxylate => 2-Hydroxy-3-oxopropanoate. 2 Glyoxylate <=> 2-Hydroxy-3-oxopropanoate + CO2 (R00013, EC 4.1.1.47). Catalysed by tartronate-semialdehyde synthase: gcl (QC631_017470).
Glycolate => Glyoxylate. Glycolate + Acceptor <=> Glyoxylate + Reduced acceptor (R00476, EC 1.1.99.14). Catalysed by glycolate dehydrogenase FAD-linked subunit: glcD.
Glycolate <=> Glyoxylate. Glycolate + NAD+ <=> Glyoxylate + NADH + H+ (R00717, EC 1.1.1.29). Catalysed by glycerate dehydrogenase: QC631_021700.
Hydroxypyruvate <=> 2-Hydroxy-3-oxopropanoate (R01394, EC 5.3.1.22). Catalysed by hydroxypyruvate isomerase: hyi (QC631_017475).
N-Formylderivatives => Formate. N-Formyl-L-glutamate + H2O <=> Formate + L-Glutamate (R00525, EC 3.5.1.68). Catalysed by N-formylglutamate deformylase: hutG (QC631_023795).
N-Formylderivatives => Formate. 10-Formyltetrahydrofolate + H2O <=> Formate + Tetrahydrofolate (R00944, EC 3.5.1.10). Catalysed by formyltetrahydrofolate deformylase: purU (QC631_001190), purU (QC631_004350).
